Organism: Hordeum vulgare
Source: MapMan bin assignment (PLAZA 5.0)

Genes assigned to this bin (7):
Horvu_MOREX_1H01G165800, Horvu_MOREX_4H01G040700, Horvu_MOREX_4H01G404500, Horvu_MOREX_5H01G245700, Horvu_MOREX_7H01G028900, Horvu_MOREX_7H01G386500, Horvu_MOREX_Un01G108800

MapMan bin: Protein biosynthesis > organelle machinery > plastidial ribosome > small ribosomal subunit proteome > component psRPS13 or mtRPS13
Identifier: 17.7.2.2.13
Parent bin: Protein biosynthesis > organelle machinery > plastidial ribosome > small ribosomal subunit proteome
